RNA degradation - Rhipicephalus sanguineus (brown dog tick)
KEGG pathway rsan03018
Organism: Rhipicephalus sanguineus (brown dog tick) (Eukaryotes > Animals > other Arthropods > Chelicerates)
Projected from a reference pathway through KEGG orthologs, so not all of it need apply to this organism.
Class: Genetic Information Processing > Folding, sorting and degradation

Interactions and regulation (reference wiring, genes placed by orthology):
PAN2 binds PAN3.
pAbp binds 119393469 [TOB]/119396797 [TOB]/119399808 [TOB].
pAbp activates PAN3 by binding.
pAbp activates 119376821 [CNOT7_8] group (119376821 [CNOT7_8], 119376930 [CNOT7_8], 119382432 [CNOT7_8], 119394497 [CNOT7_8]).

Genes:
Dcps (119407265): m7GpppX diphosphatase [K12584; EC 3.6.1.59]
119379099: exosome complex component CSL4 [K07573]
119395627: exosome complex component CSL4-like [K07573]
Rrp4 (119400140): exosome complex component RRP4 [K03679]
Rrp40 (119406022): exosome complex component RRP40 [K03681]
119383294: exosome complex component RRP43 [K12586]
119383609: exosome complex component MTR3 [K12587]
Rrp42 (119375565): exosome complex component RRP42 [K12589]
Ski6 (119379613): exosome complex component RRP41 [K11600]
Rrp46 (119393508): exosome complex component RRP46 [K12590]
Rrp45 (119404943): exosome complex component RRP45 isoform X1 [K03678]
Dis3 (119382817): exosome complex exonuclease RRP44 [K12585; EC 3.1.13.-]
Rrp6 (119389438): exosome component 10 [K12591; EC 3.1.13.-]
Mpp6 (119374180): M-phase phosphoprotein 6 [K12593]
119378340: terminal nucleotidyltransferase 4B isoform X1 [K03514; EC 2.7.7.19]
119398389: zinc finger CCHC domain-containing protein 7 [K12597]
Mtr4 (119404903): exosome RNA helicase MTR4 [K12598; EC 5.6.2.6]
tst (119399514): helicase SKI2W isoform X1 [K12599; EC 5.6.2.6]
119387034: tetratricopeptide repeat protein 37-like [K12600]
119393504: WD repeat-containing protein 61 [K12602]
twin (119402227): CCR4-NOT transcription complex subunit 6-like isoform X3 [K12603; EC 3.1.13.4]
Not1 (119376657): CCR4-NOT transcription complex subunit 1 isoform X1 [K12604]
119401457: CCR4-NOT transcription complex subunit 2 [K12605]
Not3 (119400184): CCR4-NOT transcription complex subunit 3 isoform X1 [K12580]
Cnot4 (119387032): CCR4-NOT transcription complex subunit 4 [K10643; EC 2.3.2.27]
119376821: CCR4-NOT transcription complex subunit 7 [K12581]
119376930: CCR4-NOT transcription complex subunit 7 [K12581]
119382432: CCR4-NOT transcription complex subunit 7 [K12581]
119394497: CCR4-NOT transcription complex subunit 7 [K12581]
119387791: CCR4-NOT transcription complex subunit 9-like [K12606]
Rcd-1 (119387802): CCR4-NOT transcription complex subunit 9 isoform X1 [K12606]
Not10 (119395712): CCR4-NOT transcription complex subunit 10 [K12607]
119389976: ATP-dependent DNA/RNA helicase DHX36 isoform X1 [K14442; EC 5.6.2.6]
119391104: uncharacterized protein LOC119391104 [K14442; EC 5.6.2.6]
119399834: poly(A)-specific ribonuclease PARN isoform X1 [K01148; EC 3.1.13.4]
119405246: pre-piRNA 3'-exonuclease trimmer [K01148; EC 3.1.13.4]
119393469: maternal B9.15 protein isoform X1 [K14443]
119396797: protein BTG2 [K14443]
119399808: protein Tob1 [K14443]
pAbp (119374006): polyadenylate-binding protein 4-like [K13126]
PAN2 (119386875): PAN2-PAN3 deadenylation complex catalytic subunit PAN2 [K12571; EC 3.1.13.4]
PAN3 (119382593): LOW QUALITY PROTEIN: PAN2-PAN3 deadenylation complex subunit pan3-like [K12572]
DCP1 (119406966): mRNA-decapping enzyme 1B isoform X1 [K12610; EC 3.-.-.-]
DCP2 (119390369): m7GpppN-mRNA hydrolase [K12613; EC 3.6.1.62]
me31B (119394193): ATP-dependent RNA helicase me31b [K12614; EC 5.6.2.7]
Edc3 (119388053): enhancer of mRNA-decapping protein 3 [K12615]
119406858: enhancer of mRNA-decapping protein 4 [K12616]
119376825: protein PAT1 homolog 1 [K12617]
119401254: protein PAT1 homolog 1 isoform X2 [K12617]
119390219: uncharacterized protein LOC119390219 isoform X1 [K12618; EC 3.1.13.-]
Rat1 (119391375): 5'-3' exoribonuclease 2-like [K12619; EC 3.1.13.-]
119395688: U8 snoRNA-decapping enzyme isoform X1 [K16855; EC 3.6.1.62, 3.6.1.64]
LSm1 (119390487): U6 snRNA-associated Sm-like protein LSm1 [K12620]
119378003: U6 snRNA-associated Sm-like protein LSm2 [K12621]
125756123: U6 snRNA-associated Sm-like protein LSm2 [K12621]
119372524: U6 snRNA-associated Sm-like protein LSm3 [K12622]
119372532: U6 snRNA-associated Sm-like protein LSm3 [K12622]
119404658: U6 snRNA-associated Sm-like protein LSm4 [K12623]
119388714: U6 snRNA-associated Sm-like protein LSm5 [K12624]
119388007: U6 snRNA-associated Sm-like protein LSm6 [K12625]
119371916: U6 snRNA-associated Sm-like protein LSm7 [K12626]
119371917: U6 snRNA-associated Sm-like protein LSm7 [K12626]
119396841: U6 snRNA-associated Sm-like protein LSm8 [K12627]
Eno (119389844): enolase [K01689; EC 4.2.1.11]
PNPase (119374444): polyribonucleotide nucleotidyltransferase 1, mitochondrial [K00962; EC 2.7.7.8]
Pfk (119383604): ATP-dependent 6-phosphofructokinase isoform X1 [K00850; EC 2.7.1.11]
Hsc70-5 (119379617): stress-70 protein, mitochondrial [K04043]
119385560: heat shock protein 60A [K04077; EC 5.6.1.7]
119386542: heat shock protein 60A [K04077; EC 5.6.1.7]
